7-cyano-7-deazaguanine biosynthesis in Desulfomicrobium orale DSM 12838

Class: Purine metabolism. Proteins placed by automatic annotation (unreviewed entries).

Member: 6-carboxytetrahydropterin synthase (EC 4.1.2.50). Genes: AXF15_05145 (A0A0X8JPN0)
  7,8-dihydroneopterin 3'-triphosphate + H2O = 6-carboxy-5,6,7,8-tetrahydropterin + triphosphate + acetaldehyde + 2 H(+) [RHEA:27966]
